Metabolic network seed_Opt85962_1 of Helicobacter pylori (strain ATCC 700392 / 26695) (Campylobacter pylori): one group of reactions.

- H(+) (translocated) <=> H(+) [extracellular region]
- H(+) (translocated) <=> H(+) [cytoplasm]
- heptosyltransferase III (LPS core synthesis) (rxn08712): ADP-L-glycero-beta-D-manno-heptose + phospho-heptosyl-heptosyl-Kdo2-lipidA <=> ADP + H(+) + inner core oligosaccharide-lipid A [cytoplasm]
- thiazole phosphate synthesis (rxn09310): ATP + L-tyrosine + 1-deoxy-D-xylulose 5-phosphate + L-cysteine => 4-hydroxybenzyl alcohol + L-alanine + diphosphate + AMP + CO2 + H(+) + 4-methyl-5-(2-phosphooxyethyl)-thiazole + H2O [cytoplasm]. Genes: peg.216
- R06063 (rxn04132): (S)-5-hydroxyisourate + H2O => (R)-allantoin + CO2 [cytoplasm]
- R06605 (rxn04457): (S)-2-oxo-4-hydroxy-4-carboxy-5-ureidoimidazoline + H(+) => (R)-allantoin + CO2 [cytoplasm]
- R06064 (rxn04133): (S)-5-hydroxyisourate + H2O => CO2 + allantoin [cytoplasm]
- rhamnosyltransferase I (LPS core biosynthesis) (rxn09225): inner core oligosaccharide-lipid A with Kdo(III) (E. coli) + dTDP-beta-L-rhamnose <=> dTDP + inner core oligosaccharide lipid A [cytoplasm]
- 4-amino-5-hydroxymethyl-2-methylpyrimidine synthetase (rxn09997): 2 4-amino-5-hydroxymethyl-2-methylpyrimidine + 2 H(+) + 2 glycolaldehyde + O2 + 2 phosphate <=> 2 5-amino-1-(5-phospho-beta-D-ribosyl)imidazole + 2 H2O [cytoplasm]
- palmitoyl-cardiolipin synthase (rxn10334): Palmitoylcardiolipin (B. subtilis) + glycerol <=> 2 Phosphatidylglycerol dihexadecanoyl [cytoplasm]. Genes: peg.187
- myristoyl-cardiolipin synthase (rxn10335): 2 Phosphatidylglycerol ditetradecanoyl <=> Myristoylcardiolipin (B. subtilis) + glycerol [cytoplasm]. Genes: peg.187
- stearoyl-cardiolipin synthase (rxn10336): Stearoylcardiolipin (B. subtilis) + glycerol <=> 2 Phosphatidylglycerol dioctadecanoyl [cytoplasm]. Genes: peg.187
- isoheptadecanoyl-cardiolipin synthase (rxn10337): 2 Diisoheptadecanoylphosphatidylglycerol <=> Isoheptadecanoylcardiolipin (B. subtilis) + glycerol [cytoplasm]. Genes: peg.187
- anteisoheptadecanoyl-cardiolipin synthase (rxn10338): 2 Dianteisoheptadecanoylphosphatidylglycerol <=> Anteisoheptadecanoylcardiolipin (B. subtilis) + glycerol [cytoplasm]. Genes: peg.187
- isotetradecanoyl-cardiolipin synthase (rxn10339): Isotetradecanoylcardiolipin (B. subtilis) + glycerol <=> 2 Diisotetradecanoylphosphatidylglycerol [cytoplasm]. Genes: peg.187
- isopentadecanoyl-cardiolipin synthase (rxn10340): 2 Diisopentadecanoylphosphatidylglycerol <=> Isopentadecanoylcardiolipin (B. subtilis) + glycerol [cytoplasm]. Genes: peg.187
- anteisopentadecanoyl-cardiolipin synthase (rxn10341): 2 Dianteisopentadecanoylphosphatidylglycerol <=> Anteisopentadecanoylcardiolipin (B. subtilis) + glycerol [cytoplasm]. Genes: peg.187
- isohexadecanoyl-cardiolipin synthase (rxn10342): 2 Diisohexadecanoylphosphatidylglycerol <=> Isohexadecanoylcardiolipin (B. subtilis) + glycerol [cytoplasm]. Genes: peg.187
- 2-octaprenyl-6-methoxyphenol hydroxylase (rxn12224): 2-methoxy-6-(all-trans-octaprenyl)phenol + O2 => 6-methoxy-2-all-trans-octaprenyl-1,4-benzoquinone + H2O [cytoplasm]
- methionyl aminopeptidase (rxn12634): glycine + L-glutamate <=> Gly glu L + H2O [cytoplasm]. Genes: peg.563 or peg.1287
- methionyl aminopeptidase (rxn12636): L-alanine + L-methionine <=> Met L ala L + H2O [cytoplasm]. Genes: peg.563 or peg.1287
- methionyl aminopeptidase (rxn12638): Gly pro L + H2O => L-proline + glycine [cytoplasm]. Genes: peg.563 or peg.1287
- methionyl aminopeptidase (rxn12640): L-alanine + L-glutamate <=> Ala L glu L + H2O [cytoplasm]. Genes: peg.563 or peg.1287
- methionyl aminopeptidase (rxn12644): L-alanine + L-threonine <=> Ala L Thr L + H2O [cytoplasm]. Genes: peg.563 or peg.1287
- methionyl aminopeptidase (rxn12645): L-asparagine + glycine <=> Gly asn L + H2O [cytoplasm]. Genes: peg.563 or peg.1287
- LPS heptose kinase II (LPS core synthesis) (rxn08709): ADP + H(+) + phospho-heptosyl-phospho-heptosyl-heptosyl-Kdo2-lipidA <=> ATP + inner core oligosaccharide-lipid A [cytoplasm]
- DNA synthesis (rxn05294): 3102.3 diphosphate + 1000 DNA <=> 884 dATP + 669.2 dGTP + 668.4 dCTP + 880.7 dTTP [cytoplasm]. Genes: (peg.114 and peg.1233 and peg.495) or (peg.1233 and peg.436 and peg.495)
- mRNA synthesis (rxn05295): 633.1 UTP + 949.6 GTP + 585.3 CTP + 770.6 ATP <=> 2938.6 diphosphate + 1000 mRNA [cytoplasm]. Genes: peg.1435 and peg.1501 and peg.654
- Protein synthesis (B. subtilis) (rxn05296): 505.1 L-alanine + 154.6 L-histidine + 280.1 L-asparagine + 304.1 L-proline + 611.4 L-lysine + 655.5 L-leucine + 280.1 L-aspartate + 510.7 L-isoleucine + 102.8 L-tryptophan + 580.7 L-valine + 209.7 L-tyrosine + 352.6 L-threonine + 772.3 glycine + 492.8 L-glutamine + 409.1 L-serine + 107.3 L-cysteine + 214.5 L-methionine + 365.3 L-arginine + 492.8 L-glutamate + 332.9 L-phenylalanine <=> 1000 Protein [cytoplasm]. Genes: peg.1027 and peg.1140 and peg.1177 and peg.1183 and peg.1184 and peg.121 and peg.123 and peg.1232 and peg.1234 and peg.124 and peg.1241 and peg.1280 and peg.1285 and peg.1289 and peg.1290 and peg.1294 and peg.1295 and peg.1296 and peg.1297 and peg.1299 and peg.1301 and peg.1302 and peg.1304 and peg.1306 and peg.1308 and peg.1409 and peg.1434 and peg.1467 and peg.1540 and peg.179 and peg.197 and peg.293 and peg.399 and peg.486 and peg.544 and peg.555 and peg.650 and peg.74 and peg.82 and peg.963
- glucosyltransferase I (LPS core synthesis) (rxn08618): UDP + galactosyl-inner core polysaccharide-lipid A <=> UDP-alpha-D-glucose + inner core oligosaccharide lipid A [cytoplasm]
- Peptidoglycan subunit synthesis (rxn10199): di-trans,octa-cis-undecaprenyl diphosphate + Peptidoglycan polymer (n subunits) <=> di-trans,octa-cis-undecaprenyl diphospho-[N-acetyl-alpha-D-glucosaminyl-(1->4)]-N-acetyl-alpha-D-muramoyl-L-alanyl-D-glutamyl-meso-2,6-diaminopimeloyl-D-alanyl-D-alanine + Peptidoglycan polymer (n-1 subunits) [cytoplasm]. Genes: peg.590
- heptosyltransferase IV (LPS core synthesis) (rxn08713): ADP-L-glycero-beta-D-manno-heptose + glucosyl-glucosyl-galactosyl-glucosyl-inner core oligosaccharide lipid A + 3 H(+) <=> ADP + Core oligosaccharide lipid A [cytoplasm]
- 3-deoxy-D-manno-octulosonic acid transferase III (LPS core biosynthesis) (rxn08954): CMP + inner core oligosaccharide-lipid A with Kdo(III) (E. coli) + H(+) <=> CMP-3-deoxy-beta-D-manno-octulosonate + phospho-heptosyl-phospho-heptosyl-heptosyl-Kdo2-lipidA [cytoplasm]
- succinate dehyrdogenase (rxn10126): FADH2 + ubiquinone-8 + 2 H(+) => FAD + ubiquinol-8 [cytoplasm]. Genes: peg.188 and peg.189
- [Acyl-carrier-protein] acetyltransferase (rxn05458): hexadecanoyl-CoA + ACP <=> CoA + palmitoyl-[acyl-carrier protein] [cytoplasm]. Genes: peg.88
- [Acyl-carrier-protein] acetyltransferase (rxn05457): tetradecanoyl-CoA + ACP <=> CoA + myristoyl-[acyl-carrier protein] [cytoplasm]. Genes: peg.88
- galactosyltransferase I (LPS core synthesis) (rxn08583): UDP + galactosyl-glucosyl-inner core oligosaccharide lipid A + H(+) <=> UDP-alpha-D-glucose + galactosyl-inner core polysaccharide-lipid A [cytoplasm]
- glucosyltransferase II (LPS core synthesis) (rxn08619): UDP + glucosyl-galactosyl-glucosyl-inner core oligosaccharide lipid A + H(+) <=> UDP-alpha-D-glucose + galactosyl-glucosyl-inner core oligosaccharide lipid A [cytoplasm]
- glucosyltransferase III (LPS core synthesis) (rxn08620): UDP + glucosyl-glucosyl-galactosyl-glucosyl-inner core oligosaccharide lipid A + H(+) <=> UDP-alpha-D-glucose + glucosyl-galactosyl-glucosyl-inner core oligosaccharide lipid A [cytoplasm]
- R03314 (rxn02374): L-glutamate 5-semialdehyde => (S)-1-pyrroline-5-carboxylate + H(+) + H2O [cytoplasm]
- LPS heptose kinase I (LPS core synthesis) (rxn08708): ADP + H(+) + phospho-heptosyl-heptosyl-Kdo2-lipidA <=> heptosyl-heptosyl-kdo2-lipidA + ATP [cytoplasm]
- 2C-methyl-D-erythritol 2,4 cyclodiphosphate dehydratase (rxn05293): 2-C-methyl-D-erythritol 2,4-cyclic diphosphate + NADH => NAD(+) + (2E)-4-hydroxy-3-methylbut-2-enyl diphosphate + H2O [cytoplasm]. Genes: peg.617
- RXN0-5061.c (rxn08711): ADP-L-glycero-beta-D-manno-heptose + L-alpha-D-Hep-(1->5)-[alpha-Kdo-(2->4)]-alpha-Kdo-(2->6)-lipid A (E. coli) <=> ADP + heptosyl-heptosyl-kdo2-lipidA + H(+) [cytoplasm]. Genes: peg.1178 or peg.1272
- S-adenosylmethione:2-demethylmenaquinone methyltransferase (rxn10094): S-adenosyl-L-methionine + 2-demethylmenaquinone-8 => S-adenosyl-L-homocysteine + menaquinone-8 + H(+) [cytoplasm]. Genes: peg.1470
- R04175 (rxn02916): 6-amino-2-oxohexanoate => Delta(1)-piperideine-2-carboxylate + H2O [cytoplasm]
- (bio00074): 7.08315625442697e-06 GMP + 6.39427073342285e-06 CDP + 5.81429152857724e-06 GDP + 7.96305144131231e-06 CMP + 4.93096646942801e-06 GTP + 5.34188034188034e-06 CTP + 5.7880419054234e-06 (6S)-5,6,7,8-tetrahydrofolate + 1.45687645687646e-05 diphosphate + 3.35615518861592e-06 CoA + 1.73250173250173e-05 spermidine + 6.41025641025641e-05 Ca(2+) + 6.4263222157959e-06 S-adenosyl-L-methionine + 5.44395448854048e-06 (6R)-10-formyltetrahydrofolate + 5.61072771138417e-06 (6S)-5-methyl-5,6,7,8-tetrahydrofolate + 3.27471591839408e-06 FAD + 6.76406926406926e-05 di-trans,octa-cis-undecaprenyl diphosphate + 3.87326671314587e-06 NAD(+) + 3.46032734696702e-06 NADP(+) + 7.41070105231955e-06 AMP + 3.5318217136399e-06 ubiquinone-8 + 40.0000050875051 ATP + 3.58114883254548e-06 menaquinone-8 + 4.57875457875458e-05 Fe(2+) + 4.57875457875458e-05 Fe(3+) + 3.94477317554241e-05 Zn(2+) + 1.04231811548885e-05 pyridoxal 5'-phosphate + 3.65256775513186e-06 2-demethylmenaquinone-8 + 4.66200466200466e-05 Mn(2+) + 6.06170818936776e-06 thiamine diphosphate + 6.81942171303873e-06 riboflavin + 1.49844162071446e-05 Core oligosaccharide lipid A + 1.66889185580774e-05 Dianteisoheptadecanoylphosphatidylglycerol + 1.66889185580774e-05 Diisoheptadecanoylphosphatidylglycerol + 2.67094017094017e-05 sulfate + 0.05 mRNA + 8.89046941678521e-06 Anteisoheptadecanoylcardiolipin (B. subtilis) + 8.89046941678521e-06 Isoheptadecanoylcardiolipin (B. subtilis) + 0.025 DNA + 8.5499316005472e-06 Stearoylcardiolipin (B. subtilis) + 0.000106837606837607 Mg(2+) + 4.07000407000407e-05 Cu(2+) + 0.5 Protein + 7.32600732600733e-05 chloride + 1.60875160875161e-05 Phosphatidylglycerol dioctadecanoyl + 7.18236012353659e-06 ACP + 3.15338042381433e-05 Peptidoglycan polymer (n subunits) + 4.34593654932638e-05 Co(2+) + 6.57462195923734e-05 K(+) + 40 H2O => biomass + 39.9999939668175 ADP + 7.18236012353659e-06 Apoprotein [acyl carrier protein] + 3.15338042381433e-05 Peptidoglycan polymer (n-1 subunits) + 39.9999732905983 phosphate [cytoplasm]

Group: reactions without an EC number
